Sphingolipid metabolism in Zymoseptoria tritici IPO323

Class: Lipid metabolism. Proteins placed by automatic annotation (unreviewed entries).

Member: sphingolipid 4-desaturase (EC 1.14.19.17). Genes: MYCGRDRAFT_111474 (F9XNQ4)
  an N-acylsphinganine + 2 Fe(II)-[cytochrome b5] + O2 + 2 H(+) = an N-acylsphing-4-enine + 2 Fe(III)-[cytochrome b5] + 2 H2O [RHEA:46544]
Other members. Genes: MYCGRDRAFT_70915 (F9X8V5), MYCGRDRAFT_73189 (F9XDI5), MYCGRDRAFT_46348 (F9XIP1)
